# redox > ascorbate and glutathione > ascorbate > L-galactose dehydrogenase

Organism: Eucalyptus grandis
Source: MapMan bin assignment (MapMan 3, Phytozome 201)

Genes assigned to this bin (2):
- EUGRSUZ_G01122
- LOC104453016 (L-galactose dehydrogenase)

Identifier: 21.2.1.4
Parent bin: redox > ascorbate and glutathione > ascorbate
